Pathway: DNA replication - Legionella adelaidensis
KEGG pathway ladl03030
Organism: Legionella adelaidensis (Prokaryotes > Bacteria > other Gammaproteobacteria > Legionella)
Genes are placed on KEGG's reference pathway by orthology. The organism may not use every step.
Class: Genetic Information Processing > Replication and repair

[Genes]
* dnaQ (NCTC12735_01320): DNA polymerase III subunit epsilon [K02342; EC 2.7.7.7]
* dnaE (NCTC12735_01170): DNA polymerase III, alpha chain [K02337; EC 2.7.7.7]
* dnaX (NCTC12735_00047): DNA polymerase III, gamma and tau subunits [K02343; EC 2.7.7.7]
* holB (NCTC12735_01305): DNA polymerase III, delta prime subunit [K02341; EC 2.7.7.7]
* holA (NCTC12735_00920): DNA polymerase III, delta subunit [K02340; EC 2.7.7.7]
* holC (NCTC12735_00380): DNA polymerase III subunit chi [K02339; EC 2.7.7.7]
* dnaN (NCTC12735_01860): DNA polymerase III subunit beta [K02338; EC 2.7.7.7]
* dnaB (NCTC12735_00845): Replicative DNA helicase [K02314; EC 5.6.2.3]
* dnaG (NCTC12735_00436): DNA primase [K02316; EC 2.7.7.101]
* ssb (NCTC12735_01147): single strand binding protein [K03111]
* rnhA (NCTC12735_01321): ribonuclease HI [K03469; EC 3.1.26.4]
* rnhB (NCTC12735_01369): ribonuclease HII [K03470; EC 3.1.26.4]
* polA (NCTC12735_01768): DNA polymerase I [K02335; EC 2.7.7.7]
* ligA (NCTC12735_01972): DNA ligase [K01972; EC 6.5.1.2]
